One subsystem of EMBL GEMs Aquimarina muelleri DSM 19832, a genome-scale metabolic model of Aquimarina muelleri DSM 19832: 13 reactions and 20 genes.
The model file names no subsystems; reactions are grouped by the subsystem or pathway that their identifiers have in BiGG, VMH, KEGG or MetaCyc, so a group may be only a fragment of its pathway.

reaction | equation | compartment | EC | gene rule | PMID
Alanyl aminopeptidase (cys-gly) | Cys-Gly + H2O => L-Cysteine + Glycine | cytosol | 3.4.13.18 | WP_027413408.1 or WP_027413722.1 or WP_027413858.1 or WP_027414091.1 or WP_027414238.1 | -
Cysteine Desulfhydrase | L-Cysteine + H2O => Hydrogen sulfide + Ammonium + Pyruvate | cytosol | 4.4.1.8 | WP_027410947.1 or WP_027411655.1 | -
Cysteine synthase | O-Acetyl-L-serine + Hydrogen sulfide => Acetate + L-Cysteine + H+ | cytosol | 2.5.1.65 | WP_027410943.1 or WP_027412989.1 | -
Cysteine desulfurase | L-Cysteine => L-Alanine + Sulfur | cytosol | - | WP_027413858.1 | -
Cysteine transaminase | 2-Oxoglutarate + L-Cysteine <=> L-Glutamate + Mercaptopyruvate | cytosol | 2.6.1.3 | WP_051316574.1 | -
Sulfate adenyltransferase | ATP + GTP + H2O + Sulfate => Adenosine 5'-phosphosulfate + GDP + Phosphate + Diphosphate | cytosol | 2.7.7.4 | WP_027413652.1 or (WP_027410952.1 and WP_051316573.1) | -
Adenylyl-sulfate kinase | Adenosine 5'-phosphosulfate + ATP => ADP + H+ + 3'-Phosphoadenylyl sulfate | cytosol | 2.7.1.25 | WP_051316721.1 or (WP_027410952.1 and WP_051316573.1) | -
Phosphoadenylyl-sulfate reductase (thioredoxin) | 3'-Phosphoadenylyl sulfate + Reduced thioredoxin => 2 H+ + Adenosine 3',5'-bisphosphate + Sulfite + Oxidized thioredoxin | cytosol | 1.8.4.8 | WP_027410950.1 or WP_027412223.1 or (WP_027410950.1 and WP_027411441.1) or (WP_027410950.1 and WP_027412223.1) | -
3',5'-bisphosphate nucleotidase | H2O + Adenosine 3',5'-bisphosphate => AMP + Phosphate | cytosol | 3.1.3.7 | WP_027411392.1 | -
Sulfite reductase  NADPH2 | 5 H+ + 3 NADPH + Sulfite => 3 H2O + Hydrogen sulfide + 3 NADP+ | cytosol | 1.8.1.2 | WP_035087623.1 | -
Serine O-acetyltransferase | Acetyl-CoA + L-Serine <=> O-Acetyl-L-serine + CoA | cytosol | 2.3.1.30 | WP_027412988.1 | -
O-acetyl-L-serine sulfhydrylase | O-Acetyl-L-serine + Thiosulfate => Acetate + S-Sulfo-L-cysteine | cytosol | 2.5.1.47 | WP_027412989.1 | -
S-sulfo-L-cysteine sulfite lyase | 2 Reduced glutathione + S-Sulfo-L-cysteine => L-Cysteine + Oxidized glutathione + H+ + Sulfite | cytosol | - | - | -

Subsystem: Cysteine Metabolism